Pentose phosphate pathway - Vibrio sp. EJY3
KEGG pathway vej00030
Organism: Vibrio sp. EJY3 (Prokaryotes > Bacteria > other Gammaproteobacteria > Vibrio)
Projected from a reference pathway through KEGG orthologs, so not all of it need apply to this organism.
Class: Metabolism > Carbohydrate metabolism

Pentose phosphate pathway, oxidative phase, glucose-6P => ribulose-5P (module M00006, complete in this genome)
1. beta-D-Glucose 6-phosphate => D-Glucono-1,5-lactone 6-phosphate. beta-D-Glucose 6-phosphate + NADP+ <=> D-Glucono-1,5-lactone 6-phosphate + NADPH + H+ (R02736, EC 1.1.1.363, 1.1.1.49). Catalysed by glucose-6-phosphate 1-dehydrogenase: VEJY3_07925. Alternatively: beta-D-Glucose 6-phosphate + NAD+ <=> D-Glucono-1,5-lactone 6-phosphate + NADH + H+ (R10907, EC 1.1.1.363). Catalysed by glucose-6-phosphate 1-dehydrogenase: VEJY3_07925.
2. D-Glucono-1,5-lactone 6-phosphate => 6-Phospho-D-gluconate. D-Glucono-1,5-lactone 6-phosphate + H2O <=> 6-Phospho-D-gluconate (R02035, EC 3.1.1.31). Catalysed by 6-phosphogluconolactonase: VEJY3_07920.
3. 6-Phospho-D-gluconate => D-Ribulose 5-phosphate. 6-Phospho-D-gluconate + NADP+ <=> D-Ribulose 5-phosphate + CO2 + NADPH + H+ (R01528, EC 1.1.1.44). Catalysed by 6-phosphogluconate dehydrogenase: VEJY3_07915. Alternatively: 6-Phospho-D-gluconate + NAD+ <=> D-Ribulose 5-phosphate + CO2 + NADH + H+ (R10221, EC 1.1.1.343). Catalysed by 6-phosphogluconate dehydrogenase: VEJY3_07915.

Entner-Doudoroff pathway, glucose-6P => glyceraldehyde-3P + pyruvate (module M00008, complete in this genome)
1. beta-D-Glucose 6-phosphate => D-Glucono-1,5-lactone 6-phosphate. Reaction R02736 (VEJY3_07925), as in step 1 of module M00006.
2. D-Glucono-1,5-lactone 6-phosphate => 6-Phospho-D-gluconate. Reaction R02035 (VEJY3_07920), as in step 2 of module M00006.
3. 6-Phospho-D-gluconate => 2-Dehydro-3-deoxy-6-phospho-D-gluconate. 6-Phospho-D-gluconate <=> 2-Dehydro-3-deoxy-6-phospho-D-gluconate + H2O (R02036, EC 4.2.1.12). Catalysed by phosphogluconate dehydratase: VEJY3_00240.
4. 2-Dehydro-3-deoxy-6-phospho-D-gluconate <=> D-Glyceraldehyde 3-phosphate + Pyruvate (R05605, EC 4.1.2.14). Catalysed by 2-dehydro-3-deoxyphosphogluconate aldolase / (4S)-4-hydroxy-2-oxoglutarate aldolase: VEJY3_00255, VEJY3_09375, VEJY3_16061.

Pentose phosphate pathway, non-oxidative phase, fructose-6P => ribose-5P (module M00007, complete in this genome)
1. D-Fructose 6-phosphate + D-Glyceraldehyde 3-phosphate <=> D-Erythrose 4-phosphate + D-Xylulose 5-phosphate (R01067, EC 2.2.1.1). Catalysed by transketolase: VEJY3_13395, VEJY3_17721.
2. D-Erythrose 4-phosphate + D-Fructose 6-phosphate <=> Sedoheptulose 7-phosphate + D-Glyceraldehyde 3-phosphate. Reaction R08575. No gene is listed for this step.
3. Sedoheptulose 7-phosphate + D-Glyceraldehyde 3-phosphate <=> D-Ribose 5-phosphate + D-Xylulose 5-phosphate (R01641, EC 2.2.1.1). Catalysed by transketolase: VEJY3_13395, VEJY3_17721.
4. D-Xylulose 5-phosphate <=> D-Ribulose 5-phosphate. D-Ribulose 5-phosphate <=> D-Xylulose 5-phosphate (R01529, EC 5.1.3.1). Catalysed by ribulose-phosphate 3-epimerase: VEJY3_14025.
5. D-Ribulose 5-phosphate <=> D-Ribose 5-phosphate. Reaction R01056. No gene is listed for this step.

Pentose phosphate pathway (Pentose phosphate cycle) (module M00004, partly present)
1. beta-D-Glucose 6-phosphate => D-Glucono-1,5-lactone 6-phosphate. Reaction R02736 (VEJY3_07925), as in step 1 of module M00006. Alternatively: Reaction R10907 (VEJY3_07925), as in step 1 of module M00006.
2. D-Glucono-1,5-lactone 6-phosphate => 6-Phospho-D-gluconate. Reaction R02035 (VEJY3_07920), as in step 2 of module M00006.
3. 6-Phospho-D-gluconate => D-Ribulose 5-phosphate. Reaction R01528 (VEJY3_07915), as in step 3 of module M00006. Alternatively: Reaction R10221 (VEJY3_07915), as in step 3 of module M00006.
4. D-Ribulose 5-phosphate <=> D-Xylulose 5-phosphate. Reaction R01529 (VEJY3_14025), as in step 4 of module M00007.
5. From the product of step 3: D-Ribulose 5-phosphate <=> D-Ribose 5-phosphate. Reaction R01056. No gene is listed for this step.
6. D-Ribose 5-phosphate + D-Xylulose 5-phosphate <=> Sedoheptulose 7-phosphate + D-Glyceraldehyde 3-phosphate. Reaction R01641 (VEJY3_13395, VEJY3_17721), as in step 3 of module M00007.
7. Sedoheptulose 7-phosphate + D-Glyceraldehyde 3-phosphate <=> D-Erythrose 4-phosphate + D-Fructose 6-phosphate. Reaction R08575. No gene is listed for this step.
8. D-Erythrose 4-phosphate + D-Xylulose 5-phosphate <=> D-Fructose 6-phosphate + D-Glyceraldehyde 3-phosphate. Reaction R01067 (VEJY3_13395, VEJY3_17721), as in step 1 of module M00007.
9. D-Fructose 6-phosphate <=> alpha-D-Glucose 6-phosphate. alpha-D-Glucose 6-phosphate <=> D-Fructose 6-phosphate (R13199, EC 5.3.1.9). Catalysed by glucose-6-phosphate isomerase: pgi (VEJY3_13980).
10. alpha-D-Glucose 6-phosphate <=> beta-D-Glucose 6-phosphate (R02739, EC 5.3.1.9). Catalysed by glucose-6-phosphate isomerase: pgi.

Formaldehyde assimilation, ribulose monophosphate pathway (module M00345, partly present)
1. D-Ribulose 5-phosphate + Formaldehyde <=> D-arabino-Hex-3-ulose 6-phosphate. Reaction R05338. No gene is listed for this step.
2. D-arabino-Hex-3-ulose 6-phosphate <=> D-Fructose 6-phosphate. Reaction R05339. No gene is listed for this step.
3. D-Fructose 6-phosphate => D-Fructose 1,6-bisphosphate. ATP + D-Fructose 6-phosphate <=> ADP + D-Fructose 1,6-bisphosphate (R00756, EC 2.7.1.11). Catalysed by 6-phosphofructokinase 1: VEJY3_14520.
4. D-Fructose 1,6-bisphosphate <=> D-Glyceraldehyde 3-phosphate. D-Fructose 1,6-bisphosphate <=> Glycerone phosphate + D-Glyceraldehyde 3-phosphate (R01068, EC 4.1.2.13). Catalysed by fructose-bisphosphate aldolase, class II: VEJY3_13380.

Further reactions
* D-Ribose 5-phosphate <=> 5-Phospho-alpha-D-ribose 1-diphosphate. ATP + D-Ribose 5-phosphate <=> AMP + 5-Phospho-alpha-D-ribose 1-diphosphate (R01049, EC 2.7.6.1). Catalysed by ribose-phosphate pyrophosphokinase: VEJY3_03395.
* 2-Dehydro-3-deoxy-D-gluconate => 2-Dehydro-3-deoxy-6-phospho-D-gluconate. ATP + 2-Dehydro-3-deoxy-D-gluconate <=> ADP + 2-Dehydro-3-deoxy-6-phospho-D-gluconate (R01541, EC 2.7.1.45). Catalysed by 2-dehydro-3-deoxygluconokinase: VEJY3_09380, VEJY3_16056.
* D-Fructose 1,6-bisphosphate => D-Fructose 6-phosphate. D-Fructose 1,6-bisphosphate + H2O <=> D-Fructose 6-phosphate + Orthophosphate (R00762, EC 3.1.3.11). Catalysed by fructose-1,6-bisphosphatase II: glpX (VEJY3_01225); fructose-1,6-bisphosphatase I: VEJY3_01540.
* alpha-D-Glucose 6-phosphate <=> beta-D-Fructose 6-phosphate (R02740, EC 5.3.1.9). Catalysed by glucose-6-phosphate isomerase: pgi.
* D-Gluconic acid => 6-Phospho-D-gluconate. ATP + D-Gluconic acid <=> ADP + 6-Phospho-D-gluconate (R01737, EC 2.7.1.12). Catalysed by gluconokinase: VEJY3_00245, VEJY3_18811.
* D-Ribose <=> D-Ribose 5-phosphate. ATP + D-Ribose <=> ADP + D-Ribose 5-phosphate (R01051, EC 2.7.1.15). Catalysed by ribokinase: VEJY3_18966.
* alpha-D-Ribose 1-phosphate <=> D-Ribose 5-phosphate (R01057, EC 5.4.2.2, 5.4.2.7). Catalysed by phosphoglucomutase: VEJY3_03815; phosphopentomutase: VEJY3_12590.
* 2-Deoxy-D-ribose 1-phosphate <=> 2-Deoxy-D-ribose 5-phosphate (R02749, EC 5.4.2.7). Catalysed by phosphopentomutase: VEJY3_12590.
* 2-Deoxy-D-ribose 5-phosphate <=> D-Glyceraldehyde 3-phosphate. 2-Deoxy-D-ribose 5-phosphate <=> D-Glyceraldehyde 3-phosphate + Acetaldehyde (R01066, EC 4.1.2.4). Catalysed by deoxyribose-phosphate aldolase: VEJY3_12600.
* Deoxyribose <=> 2-Deoxy-D-ribose 5-phosphate. 2-Deoxy-D-ribose 5-phosphate + ADP <=> Deoxyribose + ATP (R02750, EC 2.7.1.15). Catalysed by ribokinase: VEJY3_18966.

Other genes on the map
* VEJY3_17726: transaldolase
* VEJY3_13350: ribose-5-phosphate isomerase

Modules complete in this genome
* PRPP biosynthesis, ribose-5P => PRPP (M00005)
* Pentose phosphate pathway, oxidative phase, glucose-6P => ribulose-5P (M00006)
* Pentose phosphate pathway, non-oxidative phase, fructose-6P => ribose-5P (M00007)
* Entner-Doudoroff pathway, glucose-6P => glyceraldehyde-3P + pyruvate (M00008)
